A KEGG organism pathway
Organism: Ornithodoros turicata (relapsing fever tick) (Eukaryotes > Animals > other Arthropods > Chelicerates)
The steps and any description are KEGG's general ones. This genome's genes are matched to them by orthology.
Only part of this genome's gene assignments is listed here.

Reactions:
* (Glc)3 (GlcNAc)2 (Man)9 (PP-Dol)1 + Protein asparagine => Dolichyl diphosphate + (Glc)3 (GlcNAc)2 (Man)9 (Asn)1. Protein asparagine + G00008 <=> Dolichyl diphosphate + G00009 (R05976, EC 2.4.99.18). Catalysed by dolichyl-diphosphooligosaccharide---protein glycosyltransferase subunit DDOST/WBP1: Ost48 (135371191); dolichyl-diphosphooligosaccharide---protein glycosyltransferase subunit MAGT1/TUSC3: Ostgamma (135394422); oligosaccharyltransferase complex subunit OSTC: 135368701.

This pathway is Various types of N-glycan biosynthesis - Ornithodoros turicata (relapsing fever tick).
KEGG pathway oti00513
Class: Metabolism > Glycan biosynthesis and metabolism
